# Nucleotide excision repair - Chryseobacterium piperi
KEGG pathway cpip03420
Organism: Chryseobacterium piperi (Prokaryotes > Bacteria > Bacteroidota > Chryseobacterium)
Projected from a reference pathway through KEGG orthologs, so not all of it need apply to this organism.
Class: Genetic Information Processing > Replication and repair

## Genes
- mfd (CJF12_12860): transcription-repair coupling factor [K03723; EC 5.6.2.4]
- CJF12_03275: excinuclease ABC subunit UvrA [K03701]
- uvrA (CJF12_05325): excinuclease ABC subunit A [K03701]
- CJF12_14975: excinuclease ABC subunit UvrB [K03702]
- CJF12_11065: excinuclease ABC subunit UvrC [K03703]
- CJF12_01575: ATP-dependent helicase [K03657; EC 5.6.2.4]
- CJF12_09735: ATP-dependent DNA helicase [K03657; EC 5.6.2.4]
- CJF12_09365: DNA polymerase I [K02335; EC 2.7.7.7]
- CJF12_09195: NAD-dependent DNA ligase LigA [K01972; EC 6.5.1.2]
